Organism: Arabidopsis thaliana
Source: MapMan bin assignment (PLAZA 5.0)

Genes assigned to this bin (1):
- DIM1B (Ribosomal RNA adenine dimethylase family protein)

MapMan bin: Protein biosynthesis > ribosome biogenesis > rRNA biosynthesis > post-transcriptional rRNA modification > methylation > rRNA adenosine dimethylase (DIM1B)
Identifier: 17.1.1.2.1.2
Parent bin: Protein biosynthesis > ribosome biogenesis > rRNA biosynthesis > post-transcriptional rRNA modification > methylation
